A KEGG organism pathway
Organism: Janibacter terrae (Prokaryotes > Bacteria > Actinomycetota > Janibacter)
The steps and any description are KEGG's general ones. This genome's genes are matched to them by orthology.
Only part of this genome's gene assignments is listed here.

Reactions:
  Homogentisate => 4-Maleylacetoacetate. Homogentisate + Oxygen <=> 4-Maleylacetoacetate (R02519, EC 1.13.11.5). Catalysed by homogentisate 1,2-dioxygenase: V3C34_08815.
  4-Fumarylacetoacetate => Fumarate + Acetoacetate. Acetoacetate + Fumarate <=> 4-Fumarylacetoacetate + H2O (R01364, EC 3.7.1.2). Catalysed by fumarylacetoacetase: fahA (V3C34_10725).
  Acrylamide => Acrylic acid. Acrylic acid + Ammonia <=> Acrylamide + H2O (R05551, EC 3.5.1.4). Catalysed by amidase: V3C34_14770.
  3-Vinylcatechol => 2-Hydroxy-6-oxoocta-2,4,7-trienoate. 3-Vinylcatechol + Oxygen <=> 2-Hydroxy-6-oxoocta-2,4,7-trienoate (R05404, EC 1.13.11.2). Catalysed by catechol 2,3-dioxygenase: V3C34_02390.
  2-Hydroxy-6-oxoocta-2,4,7-trienoate => Acrylic acid + 2-Hydroxy-2,4-pentadienoate. 2-Hydroxy-6-oxoocta-2,4,7-trienoate + H2O <=> 2-Hydroxy-2,4-pentadienoate + Acrylic acid (R05362, EC 3.7.1.9). Catalysed by 2-hydroxymuconate-semialdehyde hydrolase: V3C34_02525.
  2-Phenylacetamide => Phenylacetic acid. 2-Phenylacetamide + H2O <=> Phenylacetic acid + Ammonia (R02540, EC 3.5.1.4). Catalysed by amidase: V3C34_14770.

This pathway is Styrene degradation - Janibacter terrae.
KEGG pathway jtr00643
Class: Metabolism > Xenobiotics biodegradation and metabolism
